Vancomycin resistance - Cnuibacter physcomitrellae
KEGG pathway cphy01502
Organism: Cnuibacter physcomitrellae (Prokaryotes > Bacteria > Actinomycetota > Cnuibacter)
Derived from the reference map by orthology, which does not show that the pathway is active here.
Class: Human Diseases > Drug resistance: antimicrobial

Vancomycin (VCM) is a glycopeptide antibiotic agent that inhibits the synthesis of peptidolgycan in the production of bacterial cell walls. It is active in most Gram-positive bacteria and acts by binding to the D-Ala-D-Ala C-terminus of pentapeptide, thus blocking the addition of subunits to the peptidoglycan backbone. The resistance to VCM was first described among enterococci in the late 1980s in Europe. Subsequently, vancomycin-resistant enteococci (VRE) have been observed in many countries. The genes encoding resistance are carried on plasmids that can tranfer themselves from cell to cell and on tranponsons that can jump from plamids to the chromosome. Up to now, at least six resistance operon types are characterized, namely VanA, VanB, VanC, VanD, VanE and VanG. The VanA and VanB operons are detected on plasmids or in the chromosome, whereas the rest are found in the chromosome. In addition, Streptomyces, which is non-pathogenic, non-glycopeptide-producing actinomycete, also shows high-level resistance to VCM. In Streptomyces, novel genes (vanK and vanJ) are characterized with no counterparts found in the resistance clusters of pathogenic bacteria. The expression of vancomycin resistance pathway is induced by the VanS-VanR two component system, and D-Ala-D-Lac or D-Ala-D-Ser dipsipeptides are formed in place of D-Ala-D-Ala dipeptide. Thus, VCM cannot bind to pentadepsipeptide[D-Lac] or pentadepsipeptide[D-Ser]. The D-Ala-D-Lac variation shows high levels of resistance to VCM, especially in VanA type, wheras the D-Ala-D-Ser variation shows low levels of resistance. The modified pepidoglycan can interact with cross-linking enzymes (PBPs), thus cell wall is successfully formed.

## Interactions and regulation (reference wiring, genes placed by orthology)
  Vancomycin is linked to B5808_17910 [vanSAc] (relation type not given).
  B5808_17910 [vanSAc] activates B5808_17905 [vanRAc] by phosphorylation.
  B5808_17905 [vanRAc] induces expression of B5808_02780 [vanY]/B5808_17900 [vanY].

## Genes
  B5808_17910: two-component sensor histidine kinase [K18351; EC 2.7.13.3]
  B5808_17905: DNA-binding response regulator [K18352]
  B5808_12030: D-alanine--D-alanine ligase [K01921; EC 6.3.2.4]
  B5808_19000: D-alanine--D-alanine ligase [K01921; EC 6.3.2.4]
  B5808_04905: alanine racemase [K01775; EC 5.1.1.1]
  B5808_04910: alanine racemase [K01775; EC 5.1.1.1]
  B5808_07925: UDP-N-acetylmuramoylalanyl-D-glutamate--2,6-diaminopimelate ligase [K01929; EC 6.3.2.10]
  B5808_07930: phospho-N-acetylmuramoyl-pentapeptide-transferase [K01000; EC 2.7.8.13]
  B5808_07945: UDP-N-acetylglucosamine--N-acetylmuramyl-(pentapeptide) pyrophosphoryl-undecaprenol N-acetylglucosamine transferase [K02563; EC 2.4.1.227]
  B5808_02780: hypothetical protein [K07260; EC 3.4.17.14]
  B5808_17900: hypothetical protein [K07260; EC 3.4.17.14]
  B5808_06255: hypothetical protein [K18353]
